EMBL GEMs Roseateles depolymerans KCTC 42856: Purine and Pyrimidine Biosynthesis
Organism: Roseateles depolymerans KCTC 42856
25 reactions and 25 genes.
The model file names no subsystems; reactions are grouped by the subsystem or pathway that their identifiers have in BiGG, VMH, KEGG or MetaCyc, so a group may be only a fragment of its pathway.

reaction | equation | compartment | EC | gene rule | PMID
Phosphoribosylaminoimidazole carboxylase (mutase rxn) | 5-amino-1-(5-phospho-D-ribosyl)imidazole-4-carboxylate <=> 5-phosphoribosyl-5-carboxyaminoimidazole | cytosol | 5.4.99.18 | WP_058937153.1 | -
Aspartate carbamoyltransferase | L-Aspartate + Carbamoyl phosphate => N-Carbamoyl-L-aspartate + H+ + Phosphate | cytosol | 2.1.3.2 | WP_058937594.1 | -
Dihydroorotase | (S)-Dihydroorotate + H2O <=> N-Carbamoyl-L-aspartate + H+ | cytosol | 3.5.2.3 | WP_058934106.1 or WP_058936506.1 | -
CTP synthase (glutamine) | ATP + L-Glutamine + H2O + UTP => ADP + CTP + L-Glutamate + 2 H+ + Phosphate | cytosol | 6.3.4.2 | WP_058935434.1 | -
Dihydoorotic acid dehydrogenase (quinone8) | (S)-Dihydroorotate + Ubiquinone-8 => Orotate + Ubiquinol-8 | cytosol | - | WP_058934688.1 | -
Orotate phosphoribosyltransferase | Orotidine 5'-phosphate + Diphosphate <=> Orotate + 5-Phospho-alpha-D-ribose 1-diphosphate | cytosol | 2.4.2.10 | WP_058936980.1 | -
Glutamine phosphoribosyldiphosphate amidotransferase | L-Glutamine + H2O + 5-Phospho-alpha-D-ribose 1-diphosphate => L-Glutamate + Diphosphate + 5-Phospho-beta-D-ribosylamine | cytosol | 2.4.2.14 | WP_058935000.1 | -
Phosphoribosylglycinamide synthase | ATP + Glycine + 5-Phospho-beta-D-ribosylamine <=> ADP + N1-(5-Phospho-D-ribosyl)glycinamide + H+ + Phosphate | cytosol | 6.3.4.13 | WP_058935968.1 | -
Phosphoribosylglycinamide formyltransferase | 10-Formyltetrahydrofolate + N1-(5-Phospho-D-ribosyl)glycinamide <=> N2-Formyl-N1-(5-phospho-D-ribosyl)glycinamide + H+ + 5,6,7,8-Tetrahydrofolate | cytosol | 2.1.2.2 | WP_058935728.1 | -
Phosphoribosylformylglycinamidine synthase | ATP + N2-Formyl-N1-(5-phospho-D-ribosyl)glycinamide + L-Glutamine + H2O => ADP + 2-(Formamido)-N1-(5-phospho-D-ribosyl)acetamidine + L-Glutamate + H+ + Phosphate | cytosol | 6.3.5.3 | WP_058935367.1 | -
Phosphoribosylaminoimidazole synthase | ATP + 2-(Formamido)-N1-(5-phospho-D-ribosyl)acetamidine => ADP + 5-amino-1-(5-phospho-D-ribosyl)imidazole + 2 H+ + Phosphate | cytosol | 6.3.3.1 | WP_058936200.1 | -
Phosphoribosylaminoimidazole carboxylase | 5-amino-1-(5-phospho-D-ribosyl)imidazole + ATP + Bicarbonate => 5-phosphoribosyl-5-carboxyaminoimidazole + ADP + H+ + Phosphate | cytosol | 6.3.4.18 | WP_058933660.1 | -
Phosphoribosylaminoimidazolecarboxamide formyltransferase | 10-Formyltetrahydrofolate + 5-Amino-1-(5-Phospho-D-ribosyl)imidazole-4-carboxamide <=> 5-Formamido-1-(5-phospho-D-ribosyl)imidazole-4-carboxamide + 5,6,7,8-Tetrahydrofolate | cytosol | 2.1.2.3 | WP_058934139.1 | -
IMP cyclohydrolase | H2O + IMP <=> 5-Formamido-1-(5-phospho-D-ribosyl)imidazole-4-carboxamide | cytosol | 3.5.4.10 | WP_058934139.1 | -
Dihydroorotic acid (menaquinone-8) | (S)-Dihydroorotate + Menaquinone 8 => Menaquinol 8 + Orotate | cytosol | - | WP_058934688.1 | -
Dihydoorotic acid dehydrogenase  irreversible | (S)-Dihydroorotate + O2 => Hydrogen peroxide + Orotate | cytosol | 1.3.99.11 | WP_058934688.1 | -
Orotidine-5'-phosphate decarboxylase | H+ + Orotidine 5'-phosphate => CO2 + UMP | cytosol | 4.1.1.23 | WP_058933148.1 or WP_058936891.1 | -
Phosphoribosylaminoimidazolesuccinocarboxamide synthase | 5-amino-1-(5-phospho-D-ribosyl)imidazole-4-carboxylate + L-Aspartate + ATP => (S)-2-[5-Amino-1-(5-phospho-D-ribosyl)imidazole-4-carboxamido]succinate + ADP + H+ + Phosphate | cytosol | 6.3.2.6 | WP_058933651.1 | -
Adenylosuccinate lyase | (S)-2-[5-Amino-1-(5-phospho-D-ribosyl)imidazole-4-carboxamido]succinate <=> 5-Amino-1-(5-Phospho-D-ribosyl)imidazole-4-carboxamide + Fumarate | cytosol | 4.3.2.2 | WP_058936886.1 | -
Adenylsuccinate lyase | N6-(1,2-Dicarboxyethyl)-AMP <=> AMP + Fumarate | cytosol | 4.3.2.2 | WP_058936886.1 | -
Adenylosuccinate synthase | L-Aspartate + GTP + IMP => N6-(1,2-Dicarboxyethyl)-AMP + GDP + 2 H+ + Phosphate | cytosol | 6.3.4.4 | WP_058937274.1 | -
GMP reductase | GMP + 2 H+ + NADPH => IMP + NADP+ + Ammonium | cytosol | 1.7.1.7 | WP_058935395.1 | -
IMP dehydrogenase | H2O + IMP + NAD+ => H+ + NADH + Xanthosine 5'-phosphate | cytosol | 1.1.1.205 | WP_058933243.1 or WP_058935871.1 or WP_058935947.1 | -
GMP synthase | ATP + Ammonium + Xanthosine 5'-phosphate => AMP + GMP + 2 H+ + Diphosphate | cytosol | 6.3.5.2 | WP_058935344.1 | -
GMP synthase | ATP + L-Glutamine + H2O + Xanthosine 5'-phosphate => AMP + L-Glutamate + GMP + 2 H+ + Diphosphate | cytosol | 6.3.5.2 | WP_058935344.1 or WP_058935870.1 | -